Type V secretion system in Jannaschia CCS1

Genome GCF_000013565.1 (Alphaproteobacteria); 1 of 4 orthologous groups present.

- TamB, Autotransporter translocation and assembly protein TamB (COG2911): JANN_RS01245 (WP_011453370.1, 1206 aa)
Not found in this genome: FhaC (COG2831), Hia (COG5295), EstA (COG5571)
